Selenocysteinyl-tRNA(Sec) biosynthesis in Aspergillus avenaceus

Class: Aminoacyl-tRNA biosynthesis. Proteins placed by automatic annotation (unreviewed entries).

Other members. Genes: BDV25DRAFT_34243 (A0A5N6TM54), BDV25DRAFT_129056 (A0A5N6TXJ6)
